Organism: Hydrogenovibrio crunogenus. Proteins placed by automatic annotation (unreviewed entries).

Sub-pathway: L-valine from pyruvate
Step 1 of 4: acetolactate synthase (EC 2.2.1.6). Genes: ilvH (GHNINEIG_00673, A0A4P7NXY0), ilvI (GHNINEIG_00672, A0A4P7NXY1)
  2 pyruvate + H(+) = (2S)-2-acetolactate + CO2 [RHEA:25249]
Step 2 of 4: ketol-acid reductoisomerase (NADP(+)) (EC 1.1.1.86); ketol-acid reductoisomerase [NAD(P)(+)] (EC 1.1.1.383). Genes: ilvC (GHNINEIG_00674, A0A4P7P087)
  (2R)-2,3-dihydroxy-3-methylbutanoate + NADP(+) = (2S)-2-acetolactate + NADPH + H(+) [RHEA:22068]
  (2R,3R)-2,3-dihydroxy-3-methylpentanoate + NADP(+) = (S)-2-ethyl-2-hydroxy-3-oxobutanoate + NADPH + H(+) [RHEA:13493]
Step 3 of 4: dihydroxy-acid dehydratase (EC 4.2.1.9). Genes: ilvD (GHNINEIG_00636, A0A4V1C8P3)
  (2R)-2,3-dihydroxy-3-methylbutanoate = 3-methyl-2-oxobutanoate + H2O [RHEA:24809]
  (2R,3R)-2,3-dihydroxy-3-methylpentanoate = (S)-3-methyl-2-oxopentanoate + H2O [RHEA:27694]
Step 4 of 4: branched-chain-amino-acid transaminase (EC 2.6.1.42). Genes: ilvE (GHNINEIG_00567, A0A4P7NXZ2)
  L-valine + 2-oxoglutarate = 3-methyl-2-oxobutanoate + L-glutamate [RHEA:24813]
  L-leucine + 2-oxoglutarate = 4-methyl-2-oxopentanoate + L-glutamate [RHEA:18321]
  L-isoleucine + 2-oxoglutarate = (S)-3-methyl-2-oxopentanoate + L-glutamate [RHEA:24801]

Pathway: L-valine biosynthesis (amino-acid biosynthesis) in Hydrogenovibrio crunogenus.
